Asparagine biosynthesis in Caldivirga maquilingensis IC-167

Genome GCF_000018305.1 (Crenarchaeota); 1 of 2 orthologous groups present.

- AsnB, Asparagine synthetase B (glutamine-hydrolyzing) (COG0367; EC 6.3.5.4): CMAQ_RS06480 (WP_012186307.1, 502 aa)
Not found in this genome: AsnA (COG2502)
